Tp57577_TGAC_v2_gene13055 targets
Trifolium pratense, PlantRegMap

Method: promoter scan with the factor's binding motif, no further support

Genes with the motif in their promoter (446):
Tp57577_TGAC_v2_gene10012, Tp57577_TGAC_v2_gene10145, Tp57577_TGAC_v2_gene10185, Tp57577_TGAC_v2_gene10365, Tp57577_TGAC_v2_gene10476, Tp57577_TGAC_v2_gene1048, Tp57577_TGAC_v2_gene10549, Tp57577_TGAC_v2_gene10721, Tp57577_TGAC_v2_gene10780, Tp57577_TGAC_v2_gene10944, Tp57577_TGAC_v2_gene11114, Tp57577_TGAC_v2_gene11324, Tp57577_TGAC_v2_gene1133, Tp57577_TGAC_v2_gene11347, Tp57577_TGAC_v2_gene11353, Tp57577_TGAC_v2_gene11416, Tp57577_TGAC_v2_gene11491, Tp57577_TGAC_v2_gene11602, Tp57577_TGAC_v2_gene11804, Tp57577_TGAC_v2_gene11815, Tp57577_TGAC_v2_gene11869, Tp57577_TGAC_v2_gene12091, Tp57577_TGAC_v2_gene12136, Tp57577_TGAC_v2_gene12191, Tp57577_TGAC_v2_gene12258,
Tp57577_TGAC_v2_gene12276, Tp57577_TGAC_v2_gene12311, Tp57577_TGAC_v2_gene12369, Tp57577_TGAC_v2_gene12444, Tp57577_TGAC_v2_gene12473, Tp57577_TGAC_v2_gene1263, Tp57577_TGAC_v2_gene12632, Tp57577_TGAC_v2_gene12767, Tp57577_TGAC_v2_gene12912, Tp57577_TGAC_v2_gene12964, Tp57577_TGAC_v2_gene13008, Tp57577_TGAC_v2_gene13020, Tp57577_TGAC_v2_gene13296, Tp57577_TGAC_v2_gene1330, Tp57577_TGAC_v2_gene13343, Tp57577_TGAC_v2_gene13351, Tp57577_TGAC_v2_gene13374, Tp57577_TGAC_v2_gene13415, Tp57577_TGAC_v2_gene13450, Tp57577_TGAC_v2_gene1350, Tp57577_TGAC_v2_gene13619, Tp57577_TGAC_v2_gene13695, Tp57577_TGAC_v2_gene1371, Tp57577_TGAC_v2_gene1373, Tp57577_TGAC_v2_gene13774,
Tp57577_TGAC_v2_gene13822, Tp57577_TGAC_v2_gene13953, Tp57577_TGAC_v2_gene1408, Tp57577_TGAC_v2_gene14089, Tp57577_TGAC_v2_gene14272, Tp57577_TGAC_v2_gene14314, Tp57577_TGAC_v2_gene14330, Tp57577_TGAC_v2_gene14467, Tp57577_TGAC_v2_gene14537, Tp57577_TGAC_v2_gene14752, Tp57577_TGAC_v2_gene14791, Tp57577_TGAC_v2_gene14809, Tp57577_TGAC_v2_gene14857, Tp57577_TGAC_v2_gene14865, Tp57577_TGAC_v2_gene14885, Tp57577_TGAC_v2_gene14896, Tp57577_TGAC_v2_gene15060, Tp57577_TGAC_v2_gene1509, Tp57577_TGAC_v2_gene15245, Tp57577_TGAC_v2_gene15247, Tp57577_TGAC_v2_gene15278, Tp57577_TGAC_v2_gene15311, Tp57577_TGAC_v2_gene1544, Tp57577_TGAC_v2_gene15542, Tp57577_TGAC_v2_gene15546,
Tp57577_TGAC_v2_gene15710, Tp57577_TGAC_v2_gene15941, Tp57577_TGAC_v2_gene16005, Tp57577_TGAC_v2_gene16087, Tp57577_TGAC_v2_gene16332, Tp57577_TGAC_v2_gene16407, Tp57577_TGAC_v2_gene16434, Tp57577_TGAC_v2_gene16438, Tp57577_TGAC_v2_gene1648, Tp57577_TGAC_v2_gene16487, Tp57577_TGAC_v2_gene16494, Tp57577_TGAC_v2_gene16568, Tp57577_TGAC_v2_gene16681, Tp57577_TGAC_v2_gene16724, Tp57577_TGAC_v2_gene16766, Tp57577_TGAC_v2_gene1692, Tp57577_TGAC_v2_gene17100, Tp57577_TGAC_v2_gene17117, Tp57577_TGAC_v2_gene1717, Tp57577_TGAC_v2_gene17279, Tp57577_TGAC_v2_gene17285, Tp57577_TGAC_v2_gene17355, Tp57577_TGAC_v2_gene17499, Tp57577_TGAC_v2_gene17763, Tp57577_TGAC_v2_gene17820,
Tp57577_TGAC_v2_gene17885, Tp57577_TGAC_v2_gene17907, Tp57577_TGAC_v2_gene17952, Tp57577_TGAC_v2_gene18067, Tp57577_TGAC_v2_gene18077, Tp57577_TGAC_v2_gene18234, Tp57577_TGAC_v2_gene18236, Tp57577_TGAC_v2_gene18304, Tp57577_TGAC_v2_gene18390, Tp57577_TGAC_v2_gene18491, Tp57577_TGAC_v2_gene18672, Tp57577_TGAC_v2_gene18749, Tp57577_TGAC_v2_gene18838, Tp57577_TGAC_v2_gene18865, Tp57577_TGAC_v2_gene18886, Tp57577_TGAC_v2_gene18998, Tp57577_TGAC_v2_gene19028, Tp57577_TGAC_v2_gene19150, Tp57577_TGAC_v2_gene1917, Tp57577_TGAC_v2_gene19277, Tp57577_TGAC_v2_gene19451, Tp57577_TGAC_v2_gene19496, Tp57577_TGAC_v2_gene19570, Tp57577_TGAC_v2_gene19608, Tp57577_TGAC_v2_gene19680,
Tp57577_TGAC_v2_gene19724, Tp57577_TGAC_v2_gene19823, Tp57577_TGAC_v2_gene19870, Tp57577_TGAC_v2_gene19927, Tp57577_TGAC_v2_gene19952, Tp57577_TGAC_v2_gene20073, Tp57577_TGAC_v2_gene20149, Tp57577_TGAC_v2_gene20278, Tp57577_TGAC_v2_gene20553, Tp57577_TGAC_v2_gene20572, Tp57577_TGAC_v2_gene20657, Tp57577_TGAC_v2_gene20730, Tp57577_TGAC_v2_gene20866, Tp57577_TGAC_v2_gene20956, Tp57577_TGAC_v2_gene20980, Tp57577_TGAC_v2_gene21005, Tp57577_TGAC_v2_gene2116, Tp57577_TGAC_v2_gene21260, Tp57577_TGAC_v2_gene21306, Tp57577_TGAC_v2_gene21331, Tp57577_TGAC_v2_gene21578, Tp57577_TGAC_v2_gene21749, Tp57577_TGAC_v2_gene21766, Tp57577_TGAC_v2_gene21812, Tp57577_TGAC_v2_gene21993,
Tp57577_TGAC_v2_gene22141, Tp57577_TGAC_v2_gene22276, Tp57577_TGAC_v2_gene22820, Tp57577_TGAC_v2_gene22954, Tp57577_TGAC_v2_gene22984, Tp57577_TGAC_v2_gene23224, Tp57577_TGAC_v2_gene23325, Tp57577_TGAC_v2_gene23360, Tp57577_TGAC_v2_gene23378, Tp57577_TGAC_v2_gene23441, Tp57577_TGAC_v2_gene2345, Tp57577_TGAC_v2_gene23508, Tp57577_TGAC_v2_gene23590, Tp57577_TGAC_v2_gene23633, Tp57577_TGAC_v2_gene2369, Tp57577_TGAC_v2_gene23749, Tp57577_TGAC_v2_gene23879, Tp57577_TGAC_v2_gene23883, Tp57577_TGAC_v2_gene23904, Tp57577_TGAC_v2_gene23939, Tp57577_TGAC_v2_gene24, Tp57577_TGAC_v2_gene24021, Tp57577_TGAC_v2_gene24094, Tp57577_TGAC_v2_gene24185, Tp57577_TGAC_v2_gene24255,
Tp57577_TGAC_v2_gene24286, Tp57577_TGAC_v2_gene24289, Tp57577_TGAC_v2_gene24389, Tp57577_TGAC_v2_gene24501, Tp57577_TGAC_v2_gene24599, Tp57577_TGAC_v2_gene24835, Tp57577_TGAC_v2_gene25134, Tp57577_TGAC_v2_gene25259, Tp57577_TGAC_v2_gene25317, Tp57577_TGAC_v2_gene25375, Tp57577_TGAC_v2_gene25492, Tp57577_TGAC_v2_gene25538, Tp57577_TGAC_v2_gene25672, Tp57577_TGAC_v2_gene25698, Tp57577_TGAC_v2_gene25731, Tp57577_TGAC_v2_gene2593, Tp57577_TGAC_v2_gene26234, Tp57577_TGAC_v2_gene26273, Tp57577_TGAC_v2_gene26381, Tp57577_TGAC_v2_gene26457, Tp57577_TGAC_v2_gene26468, Tp57577_TGAC_v2_gene26628, Tp57577_TGAC_v2_gene26646, Tp57577_TGAC_v2_gene26714, Tp57577_TGAC_v2_gene26822,
Tp57577_TGAC_v2_gene2683, Tp57577_TGAC_v2_gene26836, Tp57577_TGAC_v2_gene26921, Tp57577_TGAC_v2_gene2704, Tp57577_TGAC_v2_gene27105, Tp57577_TGAC_v2_gene27147, Tp57577_TGAC_v2_gene272, Tp57577_TGAC_v2_gene27424, Tp57577_TGAC_v2_gene27429, Tp57577_TGAC_v2_gene27430, Tp57577_TGAC_v2_gene27667, Tp57577_TGAC_v2_gene27791, Tp57577_TGAC_v2_gene27879, Tp57577_TGAC_v2_gene27900, Tp57577_TGAC_v2_gene27942, Tp57577_TGAC_v2_gene27957, Tp57577_TGAC_v2_gene28212, Tp57577_TGAC_v2_gene28235, Tp57577_TGAC_v2_gene28297, Tp57577_TGAC_v2_gene28556, Tp57577_TGAC_v2_gene28563, Tp57577_TGAC_v2_gene28810, Tp57577_TGAC_v2_gene28847, Tp57577_TGAC_v2_gene28943, Tp57577_TGAC_v2_gene29137,
Tp57577_TGAC_v2_gene29151, Tp57577_TGAC_v2_gene29263, Tp57577_TGAC_v2_gene29315, Tp57577_TGAC_v2_gene29465, Tp57577_TGAC_v2_gene29540, Tp57577_TGAC_v2_gene29560, Tp57577_TGAC_v2_gene29587, Tp57577_TGAC_v2_gene29617, Tp57577_TGAC_v2_gene29679, Tp57577_TGAC_v2_gene29702, Tp57577_TGAC_v2_gene29740, Tp57577_TGAC_v2_gene29873, Tp57577_TGAC_v2_gene29887, Tp57577_TGAC_v2_gene29975, Tp57577_TGAC_v2_gene29999, Tp57577_TGAC_v2_gene30073, Tp57577_TGAC_v2_gene30552, Tp57577_TGAC_v2_gene30567, Tp57577_TGAC_v2_gene30599, Tp57577_TGAC_v2_gene30617, Tp57577_TGAC_v2_gene30643, Tp57577_TGAC_v2_gene30687, Tp57577_TGAC_v2_gene30732, Tp57577_TGAC_v2_gene30733, Tp57577_TGAC_v2_gene30875,
Tp57577_TGAC_v2_gene30901, Tp57577_TGAC_v2_gene30952, Tp57577_TGAC_v2_gene31003, Tp57577_TGAC_v2_gene31037, Tp57577_TGAC_v2_gene31041, Tp57577_TGAC_v2_gene31118, Tp57577_TGAC_v2_gene31123, Tp57577_TGAC_v2_gene31237, Tp57577_TGAC_v2_gene31302, Tp57577_TGAC_v2_gene31318, Tp57577_TGAC_v2_gene3132, Tp57577_TGAC_v2_gene31412, Tp57577_TGAC_v2_gene31475, Tp57577_TGAC_v2_gene31640, Tp57577_TGAC_v2_gene31698, Tp57577_TGAC_v2_gene31765, Tp57577_TGAC_v2_gene31774, Tp57577_TGAC_v2_gene31823, Tp57577_TGAC_v2_gene31910, Tp57577_TGAC_v2_gene31919, Tp57577_TGAC_v2_gene3200, Tp57577_TGAC_v2_gene32022, Tp57577_TGAC_v2_gene32041, Tp57577_TGAC_v2_gene32188, Tp57577_TGAC_v2_gene32295,
Tp57577_TGAC_v2_gene32305, Tp57577_TGAC_v2_gene32390, Tp57577_TGAC_v2_gene32584, Tp57577_TGAC_v2_gene32689, Tp57577_TGAC_v2_gene32713, Tp57577_TGAC_v2_gene32835, Tp57577_TGAC_v2_gene3286, Tp57577_TGAC_v2_gene3300, Tp57577_TGAC_v2_gene3335, Tp57577_TGAC_v2_gene33476, Tp57577_TGAC_v2_gene33488, Tp57577_TGAC_v2_gene33527, Tp57577_TGAC_v2_gene33546, Tp57577_TGAC_v2_gene33622, Tp57577_TGAC_v2_gene33713, Tp57577_TGAC_v2_gene33774, Tp57577_TGAC_v2_gene34004, Tp57577_TGAC_v2_gene34047, Tp57577_TGAC_v2_gene34178, Tp57577_TGAC_v2_gene34701, Tp57577_TGAC_v2_gene34705, Tp57577_TGAC_v2_gene34838, Tp57577_TGAC_v2_gene34915, Tp57577_TGAC_v2_gene34987, Tp57577_TGAC_v2_gene35059,
Tp57577_TGAC_v2_gene35096, Tp57577_TGAC_v2_gene35157, Tp57577_TGAC_v2_gene35247, Tp57577_TGAC_v2_gene35431, Tp57577_TGAC_v2_gene35490, Tp57577_TGAC_v2_gene35511, Tp57577_TGAC_v2_gene35707, Tp57577_TGAC_v2_gene35860, Tp57577_TGAC_v2_gene35899, Tp57577_TGAC_v2_gene3603, Tp57577_TGAC_v2_gene3619, Tp57577_TGAC_v2_gene36209, Tp57577_TGAC_v2_gene36238, Tp57577_TGAC_v2_gene3625, Tp57577_TGAC_v2_gene36338, Tp57577_TGAC_v2_gene36344, Tp57577_TGAC_v2_gene36385, Tp57577_TGAC_v2_gene36428, Tp57577_TGAC_v2_gene36588, Tp57577_TGAC_v2_gene36656, Tp57577_TGAC_v2_gene36659, Tp57577_TGAC_v2_gene3667, Tp57577_TGAC_v2_gene36811, Tp57577_TGAC_v2_gene36840, Tp57577_TGAC_v2_gene36890,
Tp57577_TGAC_v2_gene37018, Tp57577_TGAC_v2_gene3705, Tp57577_TGAC_v2_gene3725, Tp57577_TGAC_v2_gene37292, Tp57577_TGAC_v2_gene37461, Tp57577_TGAC_v2_gene37470, Tp57577_TGAC_v2_gene3750, Tp57577_TGAC_v2_gene37505, Tp57577_TGAC_v2_gene37533, Tp57577_TGAC_v2_gene37547, Tp57577_TGAC_v2_gene3755, Tp57577_TGAC_v2_gene37561, Tp57577_TGAC_v2_gene37640, Tp57577_TGAC_v2_gene37820, Tp57577_TGAC_v2_gene37974, Tp57577_TGAC_v2_gene38341, Tp57577_TGAC_v2_gene38351, Tp57577_TGAC_v2_gene38419, Tp57577_TGAC_v2_gene38544, Tp57577_TGAC_v2_gene38551, Tp57577_TGAC_v2_gene38597, Tp57577_TGAC_v2_gene38677, Tp57577_TGAC_v2_gene38823, Tp57577_TGAC_v2_gene38904, Tp57577_TGAC_v2_gene38967,
Tp57577_TGAC_v2_gene39018, Tp57577_TGAC_v2_gene39079, Tp57577_TGAC_v2_gene39166, Tp57577_TGAC_v2_gene39206, Tp57577_TGAC_v2_gene39237, Tp57577_TGAC_v2_gene39494, Tp57577_TGAC_v2_gene39532, Tp57577_TGAC_v2_gene3957, Tp57577_TGAC_v2_gene39840, Tp57577_TGAC_v2_gene39868, Tp57577_TGAC_v2_gene39931, Tp57577_TGAC_v2_gene40036, Tp57577_TGAC_v2_gene40101, Tp57577_TGAC_v2_gene40138, Tp57577_TGAC_v2_gene40266, Tp57577_TGAC_v2_gene40353, Tp57577_TGAC_v2_gene40440, Tp57577_TGAC_v2_gene40451, Tp57577_TGAC_v2_gene40496, Tp57577_TGAC_v2_gene40575, Tp57577_TGAC_v2_gene40648, Tp57577_TGAC_v2_gene40749, Tp57577_TGAC_v2_gene40826, Tp57577_TGAC_v2_gene40865, Tp57577_TGAC_v2_gene4160,
Tp57577_TGAC_v2_gene4213, Tp57577_TGAC_v2_gene4467, Tp57577_TGAC_v2_gene4494, Tp57577_TGAC_v2_gene4500, Tp57577_TGAC_v2_gene4708, Tp57577_TGAC_v2_gene4712, Tp57577_TGAC_v2_gene4862, Tp57577_TGAC_v2_gene5039, Tp57577_TGAC_v2_gene5129, Tp57577_TGAC_v2_gene5274, Tp57577_TGAC_v2_gene5297, Tp57577_TGAC_v2_gene5549, Tp57577_TGAC_v2_gene5723, Tp57577_TGAC_v2_gene5741, Tp57577_TGAC_v2_gene5886, Tp57577_TGAC_v2_gene5929, Tp57577_TGAC_v2_gene5969, Tp57577_TGAC_v2_gene5973, Tp57577_TGAC_v2_gene5976, Tp57577_TGAC_v2_gene6149, Tp57577_TGAC_v2_gene6162, Tp57577_TGAC_v2_gene6172, Tp57577_TGAC_v2_gene6213, Tp57577_TGAC_v2_gene6259, Tp57577_TGAC_v2_gene6386,
Tp57577_TGAC_v2_gene640, Tp57577_TGAC_v2_gene6752, Tp57577_TGAC_v2_gene6811, Tp57577_TGAC_v2_gene6833, Tp57577_TGAC_v2_gene6915, Tp57577_TGAC_v2_gene6916, Tp57577_TGAC_v2_gene7204, Tp57577_TGAC_v2_gene7210, Tp57577_TGAC_v2_gene735, Tp57577_TGAC_v2_gene748, Tp57577_TGAC_v2_gene7521, Tp57577_TGAC_v2_gene7642, Tp57577_TGAC_v2_gene7784, Tp57577_TGAC_v2_gene7785, Tp57577_TGAC_v2_gene7791, Tp57577_TGAC_v2_gene7798, Tp57577_TGAC_v2_gene790, Tp57577_TGAC_v2_gene8087, Tp57577_TGAC_v2_gene8088, Tp57577_TGAC_v2_gene8139, Tp57577_TGAC_v2_gene8242, Tp57577_TGAC_v2_gene8251, Tp57577_TGAC_v2_gene8272, Tp57577_TGAC_v2_gene8282, Tp57577_TGAC_v2_gene8285,
Tp57577_TGAC_v2_gene8323, Tp57577_TGAC_v2_gene8402, Tp57577_TGAC_v2_gene8486, Tp57577_TGAC_v2_gene8542, Tp57577_TGAC_v2_gene8602, Tp57577_TGAC_v2_gene8611, Tp57577_TGAC_v2_gene8647, Tp57577_TGAC_v2_gene8684, Tp57577_TGAC_v2_gene8696, Tp57577_TGAC_v2_gene8750, Tp57577_TGAC_v2_gene8815, Tp57577_TGAC_v2_gene8911, Tp57577_TGAC_v2_gene9143, Tp57577_TGAC_v2_gene9170, Tp57577_TGAC_v2_gene9172, Tp57577_TGAC_v2_gene9179, Tp57577_TGAC_v2_gene9224, Tp57577_TGAC_v2_gene9237, Tp57577_TGAC_v2_gene9600, Tp57577_TGAC_v2_gene9603, Tp57577_TGAC_v2_gene9983
